Exopolysaccharide biosynthesis - Staphylococcus lloydii
KEGG pathway sllo00543
Organism: Staphylococcus lloydii (Prokaryotes > Bacteria > Bacilli > Staphylococcus)
Genes are placed on KEGG's reference pathway by orthology. The organism may not use every step.
Class: Metabolism > Glycan biosynthesis and metabolism

Extracellular polysaccharides or exopolysaccharides (EPS) are diverse macromolecules synthesized by microorganisms and secreted into the surrounding environment. Major parts of biofilms for bacterial communities are formed by exopolysaccharides, such as colonic acid, alginate, Psl polysaccharide, poly-N-acetyl-glucosamine and vibrio polysaccharide. Other examples of EPSs include amylovoran and stewartan in plant-pathogenic bacteria, as well as industrially used xanthan.

## Genes
* ISP08_10040: undecaprenyl/decaprenyl-phosphate alpha-N-acetylglucosaminyl 1-phosphate transferase [K02851; EC 2.7.8.33, 2.7.8.35]
* pgaC (ISP08_11680): poly-beta-1,6 N-acetyl-D-glucosamine synthase [K11936; EC 2.4.1.-]
* icaD (ISP08_11685): intracellular adhesion protein D [K21461]
* cysE (ISP08_11210): serine O-acetyltransferase [K00640; EC 2.3.1.30]
